EMBL GEMs Virgibacillus subterraneus CGMCC 1 7734: Galactose metabolism
Organism: Virgibacillus subterraneus CGMCC 1 7734
3 reactions and 1 gene.
The model file names no subsystems; reactions are grouped by the subsystem or pathway that their identifiers have in BiGG, VMH, KEGG or MetaCyc, so a group may be only a fragment of its pathway.

1. Galactose 1 phosphate uridylyltransferase, EC 2.7.7.64
   Alpha-D-Galactose 1-phosphate + H+ + UTP ⇌ Diphosphate + UDPgalactose  (cytosol)
   Genes: WP_092502724.1

2. Beta-glucuronidase (tryptophanyl)
   H2O + Tryptophanyl-beta-D-glucuronide → D-Glucuronate + H+ + L-Tryptophan  (cytosol)

3. Glucuronosyltransferase (tryptophanyl)
   L-Tryptophan + UDP-D-glucuronate ⇌ UDP + Tryptophanyl-beta-D-glucuronide  (cytosol)